Sulfur metabolism - Silurus meridionalis (southern catfish)
KEGG pathway smeo00920
Organism: Silurus meridionalis (southern catfish) (Eukaryotes > Animals > Fishes > Siluriformes)
Projected from a reference pathway through KEGG orthologs, so not all of it need apply to this organism.
Class: Metabolism > Energy metabolism

Sulfur is an essential element for life and the metabolism of organic sulfur compounds plays an important role in the global sulfur cycle. Sulfur occurs in various oxidation states ranging from +6 in sulfate to -2 in sulfide (H2S). Sulfate reduction can occur in both an energy consuming assimilatory pathway and an energy producing dissimilatory pathway. The assimilatory pathway, which is found in a wide range of organisms, produces reduced sulfur compounds for the biosynthesis of S-containing amino acids and does not lead to direct excretion of sulfide. In the dissimilatory pathway, which is restricted to obligatory anaerobic bacterial and archaeal lineages, sulfate (or sulfur) is the terminal electron acceptor of the respiratory chain producing large quantities of inorganic sulfide. Both pathways start from the activation of sulfate by reaction with ATP to form adenylyl sulfate (APS). In the assimilatory pathway APS is converted to 3'-phosphoadenylyl sulfate (PAPS) and then reduced to sulfite, and sulfite is further reduced to sulfide by the assimilatory sulfite reductase. In the dissimilatory pathway APS is directly reduced to sulfite, and sulfite is further reduced to sulfide by the dissimilatory sulfite reductase. The capacity for oxidation of sulfur is quite widespread among bacteria and archaea, comprising phototrophs and chemolithoautotrophs. The SOX (sulfur-oxidation) system is a well-known sulfur oxidation pathway and is found in both photosynthetic and non-photosynthetic sulfur-oxidizing bacteria. Green sulfur bacteria and purple sulfur bacteria carry out anoxygenic photosynthesis with reduced sulfur compounds such as sulfide and elemental sulfur, as well as thiosulfate (in some species with the SOX system), as the electron donor for photoautotrophic growth. In some chemolithoautotrophic sulfur oxidizers (such as Thiobacillus denitrificans), it has been suggested that dissimilatory sulfur reduction enzymes operate in the reverse direction, forming a sulfur oxidation pathway from sulfite to APS and then to sulfate.

Reactions:
* Sulfate <=> Adenylyl sulfate. ATP + Sulfate <=> Diphosphate + Adenylyl sulfate (R00529, EC 2.7.7.4). Catalysed by 3'-phosphoadenosine 5'-phosphosulfate synthase: papss2b (124389208), papss1 (124403084).
* Adenylyl sulfate => 3'-Phosphoadenylyl sulfate. ATP + Adenylyl sulfate <=> ADP + 3'-Phosphoadenylyl sulfate (R00509, EC 2.7.1.25). Catalysed by 3'-phosphoadenosine 5'-phosphosulfate synthase: papss2b, papss1.
* 3'-Phosphoadenylyl sulfate => Adenylyl sulfate. 3'-Phosphoadenylyl sulfate + H2O <=> Adenylyl sulfate + Orthophosphate (R00508, EC 3.1.3.7). Catalysed by 3'(2'), 5'-bisphosphate nucleotidase: bpnt1 (124377423); Golgi-resident PAP phosphatase: bpnt2 (124403185).
* Sulfite => Sulfate. Sulfite + Oxygen + H2O <=> Sulfate + Hydrogen peroxide (R00533, EC 1.8.3.1). Catalysed by sulfite oxidase: suox (124402279).
* Hydrogen sulfide => S-Sulfanylglutathione. Hydrogen sulfide + Glutathione + Quinone <=> S-Sulfanylglutathione + Hydroquinone (R11929, EC 1.8.5.8). Catalysed by eukaryotic sulfide quinone oxidoreductase: sqor (124392476).
* S-Sulfanylglutathione => Sulfite. S-Sulfanylglutathione + Oxygen + H2O <=> Glutathione + Sulfite (R08678, EC 1.13.11.18). Catalysed by sulfur dioxygenase: ethe1 (124403743).
* Methanethiol => Hydrogen sulfide. Methanethiol + Oxygen + H2O <=> Hydrogen sulfide + Formaldehyde + Hydrogen peroxide (R01851, EC 1.8.3.4). Catalysed by methanethiol oxidase: selenbp1 (124385323).
* Thiosulfate => Sulfite. Thiosulfate + Cyanide ion <=> Sulfite + Thiocyanate (R01931, EC 2.8.1.1). Catalysed by thiosulfate/3-mercaptopyruvate sulfurtransferase: mpst (124381787), 124392695.
